Pathway: Protein export - Zymoseptoria tritici
KEGG pathway ztr03060
Organism: Zymoseptoria tritici (Eukaryotes > Fungi > Ascomycetes > Dothideomycetes)
Projected from a reference pathway through KEGG orthologs, so not all of it need apply to this organism.
Class: Genetic Information Processing > Folding, sorting and degradation

[Genes]
MYCGRDRAFT_75240: hypothetical protein [K03217]
MYCGRDRAFT_75124: hypothetical protein [K03106; EC 3.6.5.4]
MYCGRDRAFT_107344: hypothetical protein [K10956]
MYCGRDRAFT_91777: hypothetical protein [K09481]
MYCGRDRAFT_51258: hypothetical protein [K07342]
MYCGRDRAFT_15610: hypothetical protein [K12275]
MYCGRDRAFT_99310: hypothetical protein [K09540]
MgKAR2 (MYCGRDRAFT_83835): immunoglobulin heavy chain-binding protein, KAR2 [K09490; EC 5.6.1.10]
MYCGRDRAFT_43138: hypothetical protein [K03104]
MYCGRDRAFT_99562: hypothetical protein [K03108]
MYCGRDRAFT_101429: hypothetical protein [K03107]
MYCGRDRAFT_55177: hypothetical protein [K03105]
MYCGRDRAFT_71375: hypothetical protein [K13431]
MYCGRDRAFT_100057: signal recognition particle receptor beta subunit [K12272]
MYCGRDRAFT_71192: guanine nucleotide exchange factor GET3 [K01551; EC 7.3.2.7, 7.3.-.-]
MYCGRDRAFT_74836: hypothetical protein [K23387]
MYCGRDRAFT_46756: hypothetical protein [K23388]
MYCGRDRAFT_25855: hypothetical protein [K16365]
MYCGRDRAFT_111436: CH5 domain-containing protein [K22384]
MYCGRDRAFT_107603: hypothetical protein [K22386]
MYCGRDRAFT_38777: hypothetical protein [K27164]
MYCGRDRAFT_46537: hypothetical protein [K27165]
MYCGRDRAFT_46384: hypothetical protein [K12946; EC 3.4.-.-]
MYCGRDRAFT_67720: hypothetical protein [K13280; EC 3.4.21.89]
MYCGRDRAFT_18721: putative IMP1 [K09647; EC 3.4.21.-]
MYCGRDRAFT_62954: hypothetical protein [K09648; EC 3.4.21.-]
